D-galactose detoxification

Organism: Zea mays Il14H
Source: MaizeGDB_E2P2_Il14H E2P2 pathway table (computationally predicted pathway/genome database)

Reaction steps:
1. α-D-galactopyranose + ATP => H+ + α-D-galactose 1-phosphate + ADP (EC 2.7.1.6; GALACTOKIN-RXN)
   enzyme: galactokinase, encoded by Zm00028ab064110
2. H+ + α-D-galactose 1-phosphate + UTP => UDP-α-D-galactose + diphosphate (EC 2.7.7.10, 2.7.7.64; UTPHEXPURIDYLYLTRANS-RXN)
   enzyme: UTP--hexose-1-phosphate uridylyltransferase, encoded by Zm00028ab233230, Zm00028ab279970, Zm00028ab293090
3. UDP-α-D-galactose <=> UDP-α-D-glucose (EC 5.1.3.2; UDPGLUCEPIM-RXN)
   enzyme: UDP-glucose 4-epimerase, encoded by Zm00028ab017240, Zm00028ab043420, Zm00028ab099970, Zm00028ab317890, Zm00028ab327640

Genes (9): Zm00028ab064110, Zm00028ab233230, Zm00028ab279970, Zm00028ab293090, Zm00028ab017240, Zm00028ab043420, Zm00028ab099970, Zm00028ab317890, Zm00028ab327640

Identifier: PWY-3821
Synonyms: UDP-D-galatose biosynthesis (from D-galactose)
Pathway class: Detoxification
Linked pathways: UDP-α-D-glucose -> UDP-α-D-xylose biosynthesis -> sucrose biosynthesis I (from photosynthesis)
Evidence in the reference record: computational

Summary (from the reference record of this pathway):
Even at low concentrations, free galactose and its derivatives are toxic to plants. This has been shown to be due to the inhibition of incorporation of glucose into cellulose, which in turns results in an inhibition of elongation of growth. However the molecular basis galactose toxicity is unclear. Feeding inhibitory concentrations of external galactose to intact roots is linked to an increase in galactose-1-phosphate but a decrease of UDP-galactose. It was shown that galactose-1-phosphate can act as a competitive inhibitor of UTP:glucose-1-phosphate uridyl transferase thereby inhibiting the formation of UDP-glucose, a precursor of cellulose biosynthesis (note that it was subsequently argued that the concentration of galactose-1-phosphate used in the experiment is unlikely to be physiological [PMID 9225860]. Other studies using galactose-resistant cell lines offered UDP-galactose as the main toxic metabolite (resistant lines were characterized by increased levels of UDP-galactose-4-epimerase). Irrespective of the exact mode of toxicity, plants must exercise a tight control over the levels of free galactose and its phosphorylated derivatives. Although galactose degradation is often understood to occur via the transfer of the UDP moiety of UDP-glucose to galactose-1-phosphate to form UDP-galactose (Leloir pathway, see galactose degradation I (Leloir pathway)), the degradation of galactose has also been shown in plants to occur via the conversion of galactose-1-phosphate to UDP-galactose by an uridyltransferase using UTP as uridine diphosphate source. The uridylation of galactose-1-phosphate is followed by the epimerization of UDP-galactose into UDP-glucose which is thought to play a central role as 'branch point' metabolite (formation of glucose-1-phosphate for energy needs, synthesis of transportable sucrose, or cell-wall synthesis in developing seedlings).
